Organism: Methanobacterium paludis. Proteins placed by automatic annotation (unreviewed entries).

Member: 5-amino-6-(D-ribitylamino)uracil--L-tyrosine 4-hydroxyphenyl transferase (EC 2.5.1.147). Genes: cofH (MSWAN_0688, F6D6L0), cofH (MSWAN_0164, F6D865)
  5-amino-6-(D-ribitylamino)uracil + L-tyrosine + S-adenosyl-L-methionine = 5-amino-5-(4-hydroxybenzyl)-6-(D-ribitylimino)-5,6-dihydrouracil + 2-iminoacetate + 5'-deoxyadenosine + L-methionine + H(+) [RHEA:55200]
Member: 7,8-didemethyl-8-hydroxy-5-deazariboflavin synthase (EC 4.3.1.32). Genes: cofG (MSWAN_2090, F6D2W9)
  5-amino-5-(4-hydroxybenzyl)-6-(D-ribitylimino)-5,6-dihydrouracil + S-adenosyl-L-methionine = 7,8-didemethyl-8-hydroxy-5-deazariboflavin + 5'-deoxyadenosine + L-methionine + NH4(+) + H(+) [RHEA:55204]

Pathway: coenzyme F0 biosynthesis (cofactor biosynthesis) in Methanobacterium paludis.
